A KEGG organism pathway
Organism: Acanthamoeba castellanii (Eukaryotes > Protists > Amoebozoa > Acanthamoeba)
Derived from the reference map by orthology, which does not show that the pathway is active here.

## Reactions
- 2-Aminoethylphosphonate => CMP-2-aminoethylphosphonate. CTP + 2-Aminoethylphosphonate <=> Diphosphate + CMP-2-aminoethylphosphonate (R04247, EC 2.7.7.14). Catalysed by ethanolamine-phosphate cytidylyltransferase: ACA1_081820, ACA1_295260.
- CMP-2-aminoethylphosphonate => Diacylglyceryl-2-aminoethylphosphonate. CMP-2-aminoethylphosphonate + 1,2-Diacyl-sn-glycerol <=> CMP + Diacylglyceryl-2-aminoethylphosphonate (R04920, EC 2.7.8.1). Catalysed by ethanolaminephosphotransferase: ACA1_054230, ACA1_062510, ACA1_136520, ACA1_170810, ACA1_177710, ACA1_188980, ACA1_222320.
- 2-Aminoethylphosphonate => (2-Amino-1-hydroxyethyl)phosphonate. 2-Aminoethylphosphonate + 2-Oxoglutarate + Oxygen <=> (2-Amino-1-hydroxyethyl)phosphonate + Succinate + CO2 (R10724, EC 1.14.11.46). Catalysed by 2-aminoethylphosphonate dioxygenase: ACA1_254860.

The pathway described above: Phosphonate and phosphinate metabolism - Acanthamoeba castellanii
KEGG pathway acan00440
Class: Metabolism > Metabolism of other amino acids

Natural products containing carbon-phosphorous bonds, so-called C-P compounds, are derivatives of phosphonate and phosphinate with substitution of alkyl group for hydrogen of phosphorus-hydrogen bonds. C-P compounds have been found in many organisms, but only protists and bacteria, mostly Actinobacteria, have biosynthetic capacity. A common reaction in the biosynthetic pathway is C-P bond forming reaction from phosphoenolpyruvate (PEP) to phosphonopyruvate (PnPy) catalyzed by PEP phosphomutase. 2-Aminoethylphosphonate (AEP) is the most abundant C-P compound in the natural world. AEP derivatives include phosphonoprotein, phosphonoglycan, and phosphonolipid. Other known C-P compounds are bioactive substances used in medicine (antibiotics) and agriculture (herbicide) such as fosfomycin, FR-33289, rhizocticin, and bialaphos.
